FAD biosynthesis in Nonomuraea mesophila

Class: Cofactor biosynthesis. Proteins placed by automatic annotation (unreviewed entries).

Sub-pathway: FAD from FMN
Step 1 of 1: FAD synthase (EC 2.7.7.2); riboflavin kinase (EC 2.7.1.26). Genes: E1295_12960 (A0A4R5FSP1)
  FMN + ATP + H(+) = FAD + diphosphate [RHEA:17237]
  riboflavin + ATP = FMN + ADP + H(+) [RHEA:14357]
